# Protein homeostasis > ubiquitin-proteasome system > ubiquitin-fold protein deconjugation > ubiquitin deconjugation > UBP deubiquitinase activities > deubiquitinase (UBP6-7)

Organism: Oryza sativa ssp. indica
Source: MapMan bin assignment (PLAZA 5.0)

Genes assigned to this bin (1):
- OsR498G0101279600.01

Identifier: 19.2.3.1.1.4
Parent bin: Protein homeostasis > ubiquitin-proteasome system > ubiquitin-fold protein deconjugation > ubiquitin deconjugation > UBP deubiquitinase activities
